# Protein modification > targeting peptide maturation > endomembrane system > site-1 protease (S1P)

Organism: Capsicum annuum
Source: MapMan bin assignment (PLAZA 5.0)

Genes assigned to this bin (3):
- CAN.G268.4
- CAN.G608.21
- CAN.G933.11

Identifier: 18.11.1.2
Parent bin: Protein modification > targeting peptide maturation > endomembrane system
